Medtr2g027800 targets
Medicago truncatula, PlantRegMap

Method: promoter motif matches that lie in conserved elements or pass the FunTFBS conservation filter

Targets with a functional binding site (FunTFBS) (9):
Medtr1g058400, Medtr2g098590, Medtr3g049400, Medtr3g116500, Medtr4g058990, Medtr7g068260, Medtr8g062530, Medtr8g091290, Medtr8g463760

Targets with a motif in a conserved element (85):
Medtr8g075510 Medtr1g084900 Medtr4g101990 Medtr3g111290 Medtr4g120450 Medtr4g085820 Medtr2g005260 Medtr4g083315 Medtr8g063940 Medtr5g088570 Medtr2g043940 Medtr1g104720 Medtr5g022350 Medtr2g105210 Medtr8g063950 Medtr8g069620 Medtr2g083940 Medtr8g032570 Medtr2g099040 Medtr5g024977 Medtr8g011340 Medtr3g069210 Medtr3g077350 Medtr0187s0030 Medtr8g042360
Medtr8g088890 Medtr5g067970 Medtr3g088110 Medtr2g093630 Medtr1g034040 Medtr4g050850 Medtr8g432590 Medtr5g015690 Medtr1g484970 Medtr8g023840 Medtr4g007300 Medtr8g466070 Medtr0085s0030 Medtr7g037750 Medtr1g084830 Medtr0303s0010 Medtr4g094628 Medtr7g018430 Medtr0082s0050 Medtr1g018040 Medtr2g087890 Medtr1g081710 Medtr1g090170 Medtr8g104240 Medtr4g034750
Medtr0002s0330 Medtr2g007960 Medtr8g080160 Medtr2g005255 Medtr4g107640 Medtr1g044125 Medtr3g100120 Medtr7g096330 Medtr3g093520 Medtr0121s0090 Medtr2g008980 Medtr5g097145 Medtr7g055960 Medtr6g081000 Medtr2g094870 Medtr4g006520 Medtr1g061840 Medtr0187s0060 Medtr3g099030 Medtr1g055085 Medtr4g006110 Medtr3g073730 Medtr0187s0080 Medtr6g042220 Medtr1g090763
Medtr5g081160 Medtr7g021710 Medtr8g072600 Medtr3g077580 Medtr1g115970 Medtr1g030850 Medtr2g093810 Medtr3g093560 Medtr4g036230 Medtr1g081340
